# Porphyrin metabolism - Raphanus sativus (radish)
KEGG pathway rsz00860
Organism: Raphanus sativus (radish) (Eukaryotes > Plants > Eudicots > Mustard family)
Projected from a reference pathway through KEGG orthologs, so not all of it need apply to this organism.
Class: Metabolism > Metabolism of cofactors and vitamins

Porphyrins are a group of chemical compounds with the backbone ring structure consisting of four linked pyrrole units. Metal complexes of porphyrins, as well as those of corrinoids with the one-carbon shorter ring structure, play important biological roles. They include iron-containing heme, magnesium-containing chlorophyll, nickel-containing coenzyme F430 and cobalt-containing cobamide (such as vitamin B12 coenzyme) as shown in this map.

[Heme biosynthesis, plants and bacteria, glutamate => heme (module M00121, complete in this genome)]
(1) L-Glutamate => L-Glutamyl-tRNA(Glu). tRNA(Glu) + L-Glutamate + ATP <=> L-Glutamyl-tRNA(Glu) + Diphosphate + AMP (R05578, EC 6.1.1.17). Catalysed by glutamyl-tRNA synthetase: 108859122, 108827905, 108812589, 130500269.
(2) L-Glutamyl-tRNA(Glu) => (S)-4-Amino-5-oxopentanoate. L-Glutamyl-tRNA(Glu) + NADPH + H+ <=> (S)-4-Amino-5-oxopentanoate + tRNA(Glu) + NADP+ (R04109, EC 1.2.1.70). Catalysed by glutamyl-tRNA reductase: 108828251, 108819576, 108805742, 108805165.
(3) (S)-4-Amino-5-oxopentanoate => 5-Aminolevulinate. 5-Aminolevulinate <=> (S)-4-Amino-5-oxopentanoate (R02272, EC 5.4.3.8). Catalysed by glutamate-1-semialdehyde 2,1-aminomutase: 108827529, 108856253.
(4) 5-Aminolevulinate => Porphobilinogen. 2 5-Aminolevulinate <=> Porphobilinogen + 2 H2O (R00036, EC 4.2.1.24). Catalysed by porphobilinogen synthase: 108823403, 108858074, 108824492.
(5) Porphobilinogen => Hydroxymethylbilane. 4 Porphobilinogen + H2O <=> Hydroxymethylbilane + 4 Ammonia (R00084, EC 2.5.1.61). Catalysed by hydroxymethylbilane synthase: 108817586, 108817633.
(6) Hydroxymethylbilane => Uroporphyrinogen III. Hydroxymethylbilane <=> Uroporphyrinogen III + H2O (R03165, EC 4.2.1.75). Catalysed by uroporphyrinogen-III synthase: 108857183.
(7) Uroporphyrinogen III => Coproporphyrinogen III. Uroporphyrinogen III <=> Coproporphyrinogen III + 4 CO2 (R03197, EC 4.1.1.37). Catalysed by uroporphyrinogen decarboxylase: 108856315, 108849514.
(8) Coproporphyrinogen III => Protoporphyrinogen IX. Coproporphyrinogen III + Oxygen <=> Protoporphyrinogen IX + 2 CO2 + 2 H2O (R03220, EC 1.3.3.3). Catalysed by coproporphyrinogen III oxidase: 108814962, 108815940.
(9) Protoporphyrinogen IX => Protoporphyrin. Protoporphyrinogen IX + 3 Oxygen <=> Protoporphyrin + 3 Hydrogen peroxide (R03222, EC 1.3.3.4). Catalysed by protoporphyrinogen/coproporphyrinogen III oxidase: 108829642, 108837278.
(10) Protoporphyrin => Heme. Protoporphyrin + Fe2+ <=> Heme + 2 H+ (R00310, EC 4.98.1.1). Catalysed by protoporphyrin/coproporphyrin ferrochelatase: 108854844, 108805366.

[Heme biosynthesis, bacteria, glutamyl-tRNA => coproporphyrin III => heme (module M00926, partly present)]
(1) L-Glutamyl-tRNA(Glu) => (S)-4-Amino-5-oxopentanoate. Reaction R04109 (108828251, 108819576, 108805742, 108805165), as in step 2 of module M00121.
(2) (S)-4-Amino-5-oxopentanoate => 5-Aminolevulinate. Reaction R02272 (108827529, 108856253), as in step 3 of module M00121.
(3) 5-Aminolevulinate => Porphobilinogen. Reaction R00036 (108823403, 108858074, 108824492), as in step 4 of module M00121.
(4) Porphobilinogen => Hydroxymethylbilane. Reaction R00084 (108817586, 108817633), as in step 5 of module M00121.
(5) Hydroxymethylbilane => Uroporphyrinogen III. Reaction R03165 (108857183), as in step 6 of module M00121.
(6) Uroporphyrinogen III => Coproporphyrinogen III. Reaction R03197 (108856315, 108849514), as in step 7 of module M00121.
(7) Coproporphyrinogen III => Coproporphyrin III. Coproporphyrinogen III + 3 Oxygen <=> Coproporphyrin III + 3 Hydrogen peroxide (R04178, EC 1.3.3.15). Catalysed by protoporphyrinogen/coproporphyrinogen III oxidase: 108829642, 108837278.
(8) Coproporphyrin III => Fe-coproporphyrin III. Fe-coproporphyrin III + 2 H+ <=> Coproporphyrin III + Fe2+ (R11329, EC 4.99.1.9). Catalysed by protoporphyrin/coproporphyrin ferrochelatase: 108854844, 108805366.
(9) Fe-coproporphyrin III => Heme. Reaction R11522. No gene is listed for this step.

[Siroheme biosynthesis, glutamyl-tRNA => siroheme (module M00846, partly present)]
(1) L-Glutamyl-tRNA(Glu) => (S)-4-Amino-5-oxopentanoate. Reaction R04109 (108828251, 108819576, 108805742, 108805165), as in step 2 of module M00121.
(2) (S)-4-Amino-5-oxopentanoate => 5-Aminolevulinate. Reaction R02272 (108827529, 108856253), as in step 3 of module M00121.
(3) 5-Aminolevulinate => Porphobilinogen. Reaction R00036 (108823403, 108858074, 108824492), as in step 4 of module M00121.
(4) Porphobilinogen => Hydroxymethylbilane. Reaction R00084 (108817586, 108817633), as in step 5 of module M00121.
(5) Hydroxymethylbilane => Uroporphyrinogen III. Reaction R03165 (108857183), as in step 6 of module M00121.
(6) Uroporphyrinogen III => Precorrin 2. 2 S-Adenosyl-L-methionine + Uroporphyrinogen III <=> 2 S-Adenosyl-L-homocysteine + Precorrin 2 (R03194, EC 2.1.1.107). Catalysed by uroporphyrin-III C-methyltransferase: 108855460.
(7) Precorrin 2 => Sirohydrochlorin. Reaction R03947. No gene is listed for this step.
(8) Sirohydrochlorin => Siroheme. Siroheme + 2 H+ <=> Fe2+ + Sirohydrochlorin (R02864, EC 4.99.1.4). Catalysed by sirohydrochlorin ferrochelatase: 108834054, 130498400.

[Further reactions]
Uroporphyrinogen I => Coproporphyrinogen I. Uroporphyrinogen I <=> Coproporphyrinogen I + 4 CO2 (R04972, EC 4.1.1.37). Catalysed by uroporphyrinogen decarboxylase: 108856315, 108849514.
Protoporphyrin => Magnesium protoporphyrin. ATP + Protoporphyrin + Magnesium cation + H2O <=> ADP + Orthophosphate + Magnesium protoporphyrin + 2 H+ (R03877, EC 6.6.1.1). Catalysed by magnesium chelatase subunit H: 108847344; magnesium chelatase subunit D: 108861306, 130509244; magnesium chelatase subunit I: 108805647, 108842747.
Magnesium protoporphyrin => Magnesium protoporphyrin monomethyl ester. S-Adenosyl-L-methionine + Magnesium protoporphyrin <=> S-Adenosyl-L-homocysteine + Magnesium protoporphyrin monomethyl ester (R04237, EC 2.1.1.11). Catalysed by magnesium-protoporphyrin O-methyltransferase: 108842437.
Magnesium protoporphyrin monomethyl ester => 13(1)-Hydroxy-magnesium-protoporphyrin IX 13-monomethyl ester. Magnesium protoporphyrin monomethyl ester + NADPH + H+ + Oxygen <=> 13(1)-Hydroxy-magnesium-protoporphyrin IX 13-monomethyl ester + NADP+ + H2O (R06265, EC 1.14.13.81). Catalysed by magnesium-protoporphyrin IX monomethyl ester (oxidative) cyclase: 108862743, 108817888.
13(1)-Hydroxy-magnesium-protoporphyrin IX 13-monomethyl ester => 13(1)-Oxo-magnesium-protoporphyrin IX 13-monomethyl ester. 13(1)-Hydroxy-magnesium-protoporphyrin IX 13-monomethyl ester + NADPH + H+ + Oxygen <=> 13(1)-Oxo-magnesium-protoporphyrin IX 13-monomethyl ester + NADP+ + 2 H2O (R06266, EC 1.14.13.81). Catalysed by magnesium-protoporphyrin IX monomethyl ester (oxidative) cyclase: 108862743, 108817888.
13(1)-Oxo-magnesium-protoporphyrin IX 13-monomethyl ester => Divinylprotochlorophyllide. 13(1)-Oxo-magnesium-protoporphyrin IX 13-monomethyl ester + NADPH + H+ + Oxygen <=> Divinylprotochlorophyllide + NADP+ + 2 H2O (R06267, EC 1.14.13.81). Catalysed by magnesium-protoporphyrin IX monomethyl ester (oxidative) cyclase: 108862743, 108817888.
Protochlorophyllide => Chlorophyllide. Chlorophyllide + NADP+ <=> Protochlorophyllide + NADPH + H+ (R03845, EC 1.3.1.33). Catalysed by protochlorophyllide reductase: 108818891, 108840653, 108848752, 130501380, 130505161.
Chlorophyllide => Chlorophyll a. Chlorophyllide + Phytyl diphosphate <=> Chlorophyll a + Diphosphate (R06284, EC 2.5.1.62). Catalysed by chlorophyll/bacteriochlorophyll a synthase: 108813242, 108834478.
Chlorophyll a => Chlorophyllide. Chlorophyll a + H2O <=> Chlorophyllide + Phytol (R05618, EC 3.1.1.14). Catalysed by chlorophyllase: 108840190, 108825985, 108813624.
Chlorophyllide => 7(1)-Hydroxychlorophyllide a. Chlorophyllide + Oxygen + NADPH + H+ <=> 7(1)-Hydroxychlorophyllide a + H2O + NADP+ (R08203, EC 1.14.13.122). Catalysed by chlorophyllide a oxygenase: 108863039, 108854699.
7(1)-Hydroxychlorophyllide a => Chlorophyllide b. 7(1)-Hydroxychlorophyllide a + Oxygen + NADPH + H+ <=> Chlorophyllide b + 2 H2O + NADP+ (R08204, EC 1.14.13.122). Catalysed by chlorophyllide a oxygenase: 108863039, 108854699.
Chlorophyllide b => 7(1)-Hydroxychlorophyllide a. 7(1)-Hydroxychlorophyllide a + NAD+ <=> Chlorophyllide b + NADH + H+ (R08914, EC 1.1.1.294). Catalysed by chlorophyll(ide) b reductase: 108854465, 108818851, 108846743.
Chlorophyllide => Pheophorbide a. Chlorophyllide + 2 H+ <=> Pheophorbide a + Magnesium cation (R09033, EC 4.99.1.10). Catalysed by magnesium dechelatase: 108810996, 108843007, 108844784, 108820491, 108820492, 108820494, 108849663, 108849678, 108846175.
Pheophorbide a => Red chlorophyll catabolite. Pheophorbide a + 2 Reduced ferredoxin + 2 H+ + Oxygen <=> Red chlorophyll catabolite + 2 Oxidized ferredoxin (R08921, EC 1.14.15.17). Catalysed by pheophorbide a oxygenase: 108843569.
Red chlorophyll catabolite => Primary fluorescent chlorophyll catabolite. Primary fluorescent chlorophyll catabolite + 2 Oxidized ferredoxin <=> Red chlorophyll catabolite + 2 Reduced ferredoxin + 2 H+ (R09032, EC 1.3.7.12). Catalysed by red chlorophyll catabolite reductase: 108819142, 130502705.
Pheophorbide a => Pyropheophorbide a. Pheophorbide a + H2O <=> Pyropheophorbide a + Methanol + CO2 (R08974, EC 3.1.1.82). Catalysed by pheophorbidase: 108829904, 108820615, 130499176.
Bacteriochlorophyllide b => Geranylgeranyl bacteriochlorophyllide b. Bacteriochlorophyllide b + Geranylgeranyl diphosphate <=> Geranylgeranyl bacteriochlorophyllide b + Diphosphate (R11517, EC 2.5.1.133). Catalysed by chlorophyll/bacteriochlorophyll a synthase: 108813242, 108834478.
Geranylgeranyl bacteriochlorophyllide b => Bacteriochlorophyll b. Geranylgeranyl bacteriochlorophyllide b + 3 NADPH + 3 H+ <=> Bacteriochlorophyll b + 3 NADP+ (R11518, EC 1.3.1.111). Catalysed by geranylgeranyl diphosphate/geranylgeranyl-bacteriochlorophyllide a reductase: 108816096, 108818449.
Bacteriochlorophyllide a => Geranylgeranyl bacteriochlorophyllide a. Geranylgeranyl diphosphate + Bacteriochlorophyllide a <=> Geranylgeranyl bacteriochlorophyllide a + Diphosphate (R11514, EC 2.5.1.133). Catalysed by chlorophyll/bacteriochlorophyll a synthase: 108813242, 108834478.
Geranylgeranyl bacteriochlorophyllide a => Bacteriochlorophyll a. Bacteriochlorophyll a + 3 NADP+ <=> Geranylgeranyl bacteriochlorophyllide a + 3 NADPH + 3 H+ (R11226, EC 1.3.1.111). Catalysed by geranylgeranyl diphosphate/geranylgeranyl-bacteriochlorophyllide a reductase: 108816096, 108818449.
Chlorophyllide b => 7(1)-Hydroxychlorophyllide a. 7(1)-Hydroxychlorophyllide a + NADP+ <=> Chlorophyllide b + NADPH + H+ (R08915, EC 1.1.1.294). Catalysed by chlorophyll(ide) b reductase: 108854465, 108818851, 108846743.
Chlorophyllide b => Chlorophyll b. Chlorophyllide b + Phytyl diphosphate <=> Chlorophyll b + Diphosphate (R09067, EC 2.5.1.62). Catalysed by chlorophyll/bacteriochlorophyll a synthase: 108813242, 108834478.
Chlorophyll b => Chlorophyllide b. Chlorophyll b + H2O <=> Chlorophyllide b + Phytol (R09068, EC 3.1.1.14). Catalysed by chlorophyllase: 108840190, 108825985, 108813624.
Chlorophyll b => 7(1)-Hydroxychlorophyll a. 7(1)-Hydroxychlorophyll a + NAD+ <=> Chlorophyll b + NADH + H+ (R09069, EC 1.1.1.294). Catalysed by chlorophyll(ide) b reductase: 108854465, 108818851, 108846743.
7(1)-Hydroxychlorophyll a => Chlorophyll a. 7(1)-Hydroxychlorophyll a + 2 Reduced ferredoxin + 2 H+ <=> Chlorophyll a + 2 Oxidized ferredoxin + H2O (R09071, EC 1.17.7.2). Catalysed by 7-hydroxymethyl chlorophyll a reductase: 108807769.
Chlorophyll a => Pheophytin a. Chlorophyll a + 2 H+ <=> Pheophytin a + Magnesium cation (R08584, EC 4.99.1.10). Catalysed by magnesium dechelatase: 108810996, 108843007, 108844784, 108820491, 108820492, 108820494, 108849663, 108849678, 108846175.
Chlorophyll b => 7(1)-Hydroxychlorophyll a. 7(1)-Hydroxychlorophyll a + NADP+ <=> Chlorophyll b + NADPH + H+ (R09070, EC 1.1.1.294). Catalysed by chlorophyll(ide) b reductase: 108854465, 108818851, 108846743.
Divinylprotochlorophyllide => Divinyl chlorophyllide a. Divinyl chlorophyllide a + NADP+ <=> Divinylprotochlorophyllide + NADPH + H+ (R06286, EC 1.3.1.33). Catalysed by protochlorophyllide reductase: 108818891, 108840653, 108848752, 130501380, 130505161.
Divinyl chlorophyllide a => Chlorophyllide. Divinyl chlorophyllide a + NADPH + H+ <=> Chlorophyllide + NADP+ (R06272, EC 1.3.1.75). Catalysed by divinyl chlorophyllide a 8-vinyl-reductase: 108815128.
Divinylprotochlorophyllide => Protochlorophyllide. Divinylprotochlorophyllide + NADPH + H+ <=> Protochlorophyllide + NADP+ (R06896, EC 1.3.1.75). Catalysed by divinyl chlorophyllide a 8-vinyl-reductase: 108815128.
Fe2+ => Fe3+. Oxygen + 4 Fe2+ + 4 H+ <=> 4 Fe3+ + 2 H2O (R00078, EC 1.16.3.1). Catalysed by ferritin heavy chain: 108849244, 108817952, 108845741, 108857303, 108860179; frataxin: 108828266, 108835517, 108845948.
Biliverdin => (3Z)-Phytochromobilin. (3Z)-Phytochromobilin + 2 Oxidized ferredoxin <=> Biliverdin + 2 Reduced ferredoxin (R03678, EC 1.3.7.4). Catalysed by phytochromobilin:ferredoxin oxidoreductase: 108863089.
Heme => Heme O. Heme + H2O + trans,trans-Farnesyl diphosphate <=> Heme O + Diphosphate (R07411, EC 2.5.1.141). Catalysed by heme o synthase: 108855878.
Heme O => Heme A. Heme O + H2O + 2 Acceptor <=> Heme A + 2 Reduced acceptor (R07412, EC 1.17.99.9). Catalysed by heme a synthase: 108828309.
Heme => Biliverdin + Fe2+. Heme + 6 Reduced ferredoxin + 3 Oxygen + 6 H+ <=> Biliverdin + Fe2+ + CO + 6 Oxidized ferredoxin + 3 H2O (R11579, EC 1.14.15.20). Catalysed by heme oxygenase (biliverdin-producing, ferredoxin): 108852638, 108805692, 108826678, 108825379.

[Compounds on the reference map, across all species]
L-Glutamate; Heme; Glycine; L-Threonine; Cobamide coenzyme; 5-Aminolevulinate; Bilirubin; Biliverdin; Cytochrome c; Cob(II)alamin; Siroheme; Cob(I)alamin; Porphobilinogen; Aquacob(III)alamin; Hydroxymethylbilane; Uroporphyrinogen III; Protoporphyrinogen IX; Hemoglobin; Chlorophyllide; Protoporphyrin; Precorrin 2; Uroporphyrin III; 4,5-Dioxopentanoate; Cyanocobalamin; Protochlorophyllide; L-Glutamyl-tRNA(Glu); Transferrin[Fe(II)]2; Dimethylbenzimidazole; Transferrin[Fe(III)]2; (R)-1-Aminopropan-2-ol; Coproporphyrinogen III; Aminoimidazole ribotide; Magnesium protoporphyrin; (S)-4-Amino-5-oxopentanoate; D-1-Aminopropan-2-ol O-phosphate; Magnesium protoporphyrin monomethyl ester; N1-(5-Phospho-alpha-D-ribosyl)-5,6-dimethylbenzimidazole; Chlorophyll a; Chlorophyll b; Uroporphyrinogen I; Uroporphyrin I; Coproporphyrinogen I; Coproporphyrin I; Coproporphyrin III; Precorrin 3A; Cobyrinate; Cobinamide; alpha-Ribazole; Coenzyme F430; Sirohydrochlorin; Apoferritin; Apotransferrin; Oxyhemoglobin; Myoglobin; Cytochrome a; Catalase; Peroxidase; (3Z)-Phycocyanobilin; Bilirubin beta-diglucuronide; L-Urobilinogen; I-Urobilinogen; D-Urobilinogen; L-Urobilin; Urobilin; D-Urobilin; Pheophytin a; Bacteriopheophytin; (3Z)-Phycoerythrobilin; (3Z)-Phytochromobilin; Precorrin 6Y; Precorrin 6X; Hydrogenobyrinate; Precorrin 3B; Precorrin 4; Precorrin 8X; Precorrin 5; Hydrogenobyrinate a,c diamide; Cob(II)yrinate a,c diamide; Cob(I)yrinate a,c diamide; Adenosyl cobyrinate a,c diamide; Adenosyl cobyrinate hexaamide; Adenosyl cobinamide; Adenosyl cobinamide phosphate; Adenosine-GDP-cobinamide; Bacteriochlorophyll a; Bacteriochlorophyll b; Cobalt-sirohydrochlorin; Cobalt-precorrin 4; Cobalt-precorrin 6; Cobalt-dihydro-precorrin 6; Cobalt-precorrin 8; 15,16-Dihydrobiliverdin; 13(1)-Hydroxy-magnesium-protoporphyrin IX 13-monomethyl ester; 13(1)-Oxo-magnesium-protoporphyrin IX 13-monomethyl ester; Divinylprotochlorophyllide; Divinyl chlorophyllide a; Divinylchlorophyll a; Zn-Bacteriochlorophyll a; L-Threonine O-3-phosphate; Fe2+; Fe3+; Heme A; Heme O; Cobalt-precorrin 5A; Cobalt-precorrin 5B; Cobalt-precorrin 7; 7(1)-Hydroxychlorophyllide a; Chlorophyllide b; Cobalt-factor III; Pheophorbide a; Red chlorophyll catabolite; Pyropheophorbide a; Primary fluorescent chlorophyll catabolite; 7(1)-Hydroxychlorophyll a; 3-Vinylbacteriochlorophyllide a; 3-Hydroxyethylbacteriochlorophyllide a; 3-Hydroxyethylchlorophyllide a; Bacteriochlorophyllide a; Bacteriochlorophyllide b; 8-Ethyl-12-methyl-3-vinylbacteriochlorophyllide d; Bacteriochlorophyllide d; Bacteriochlorophyllide c; Bacteriochlorophyll d; Bacteriochlorophyll c; Ferritin; 5-Oxo-delta-bilirubin; Geranylgeranyl bacteriochlorophyllide a; Fe-coproporphyrin III; 8,12-Diethyl-3-vinylbacteriochlorophyllide d; 12-Ethyl-8-propyl-3-vinylbacteriochlorophyllide d; 12-Ethyl-8-isobutyl-3-vinylbacteriochlorophyllide d; 8-Ethyl-12-methylbacteriochlorophyllide d; 8,12-Diethylbacteriochlorophyllide d; 12-Ethyl-8-propylbacteriochlorophyllide d; 12-Ethyl-8-isobutylbacteriochlorophyllide d; Geranylgeranyl bacteriochlorophyllide b; Nickel-sirohydrochlorin; Nickel-sirohydrochlorin a,c-diamide; 15,17(3)-Seco-F430-17(3)-acid; Bacteriochlorophyllide e; Biliverdin-IX-delta; Biliverdin-IX-beta; 5-Hydroxybenzimidazole; 12,18-Didecarboxysiroheme; Dihydro-heme d1; Heme d1; 5-Methoxybenzimidazole; 5-Methoxy-6-methylbenzimidazole

[Modules complete in this genome]
Heme biosynthesis, plants and bacteria, glutamate => heme (M00121)

[Related pathways]
Purine metabolism; Alanine, aspartate and glutamate metabolism; Glycine, serine and threonine metabolism; Riboflavin metabolism
